Siroheme biosynthesis in Bradyrhizobium cytisi

Class: Porphyrin-containing compound metabolism. Proteins placed by automatic annotation (unreviewed entries).

Sub-pathway: sirohydrochlorin from precorrin-2
Step 1 of 1: precorrin-2 dehydrogenase (EC 1.3.1.76). Genes: cobA (FXB38_33665, A0A5S4W0T8)
  precorrin-2 + NAD(+) = sirohydrochlorin + NADH + 2 H(+) [RHEA:15613]

Not placed at a step:
Other members. Genes: cobA (FXB38_35015, A0A5S4W1H8)
